Protein lipoylation via exogenous pathway in Desulfonispora thiosulfatigenes DSM 11270

Class: Protein modification. Proteins placed by automatic annotation (unreviewed entries).

Sub-pathway: protein N(6)-(lipoyl)lysine from lipoate
Step 1 of 2: lipoate--protein ligase (EC 6.3.1.20). Genes: SAMN00017405_2192 (A0A1W1ULQ9)
  L-lysyl-[lipoyl-carrier protein] + (R)-lipoate + ATP = N(6)-[(R)-lipoyl]-L-lysyl-[lipoyl-carrier protein] + AMP + diphosphate + H(+) [RHEA:49288]
